EMBL GEMs Erythrobacter gangjinensis CGMCC1 15024: Transport, Inner Membrane
Organism: Erythrobacter gangjinensis CGMCC1 15024
102 reactions and 17 genes.
The model file names no subsystems; reactions are grouped by the subsystem or pathway that their identifiers have in BiGG, VMH, KEGG or MetaCyc, so a group may be only a fragment of its pathway.

reaction | equation | compartment | EC | gene rule | PMID
2AGPE120tipp: 2-Acyl-sn-glycero-3-phosphoethanolamine (n-C12:0) transporter via facilitated diffusion (periplasm) | 2-Acyl-sn-glycero-3-phosphoethanolamine (n-C12:0) [periplasm] → 2-Acyl-sn-glycero-3-phosphoethanolamine (n-C12:0) [cytosol] | several | - | - | -
2AGPE140tipp: 2-Acyl-sn-glycero-3-phosphoethanolamine (n-C14:0) transporter via facilitated diffusion (periplasm) | 2-Acyl-sn-glycero-3-phosphoethanolamine (n-C14:0) [periplasm] → 2-Acyl-sn-glycero-3-phosphoethanolamine (n-C14:0) [cytosol] | several | - | - | -
2AGPE141tipp: 2-Acyl-sn-glycero-3-phosphoethanolamine (n-C14:1) transporter via facilitated diffusion (periplasm) | 2-Acyl-sn-glycero-3-phosphoethanolamine (n-C14:1) [periplasm] → 2-Acyl-sn-glycero-3-phosphoethanolamine (n-C14:1) [cytosol] | several | - | - | -
2AGPE160tipp: 2-Acyl-sn-glycero-3-phosphoethanolamine (n-C16:0) transporter via facilitated diffusion (periplasm) | 2-Acyl-sn-glycero-3-phosphoethanolamine (n-C16:0) [periplasm] → 2-Acyl-sn-glycero-3-phosphoethanolamine (n-C16:0) [cytosol] | several | - | - | -
2AGPE161tipp: 2-Acyl-sn-glycero-3-phosphoethanolamine (n-C16:1) transporter via facilitated diffusion (periplasm) | 2-Acyl-sn-glycero-3-phosphoethanolamine (n-C16:1) [periplasm] → 2-Acyl-sn-glycero-3-phosphoethanolamine (n-C16:1) [cytosol] | several | - | - | -
2AGPE180tipp: 2-Acyl-sn-glycero-3-phosphoethanolamine (n-C18:0) transporter via facilitated diffusion (periplasm) | 2-Acyl-sn-glycero-3-phosphoethanolamine (n-C18:0) [periplasm] → 2-Acyl-sn-glycero-3-phosphoethanolamine (n-C18:0) [cytosol] | several | - | - | -
2AGPE181tipp: 2-Acyl-sn-glycero-3-phosphoethanolamine (n-C18:1) transporter via facilitated diffusion (periplasm) | 2-Acyl-sn-glycero-3-phosphoethanolamine (n-C18:1) [periplasm] → 2-Acyl-sn-glycero-3-phosphoethanolamine (n-C18:1) [cytosol] | several | - | - | -
2AGPG120tipp: 2-Acyl-sn-glycero-3-phosphoglycerol (n-C12:0) transporter via facilitated diffusion (periplasm) | 2-Acyl-sn-glycero-3-phosphoglycerol (n-C12:0) [periplasm] → 2-Acyl-sn-glycero-3-phosphoglycerol (n-C12:0) [cytosol] | several | - | - | -
2AGPG140tipp: 2-Acyl-sn-glycero-3-phosphoglycerol (n-C14:0) transporter via facilitated diffusion (periplasm) | 2-Acyl-sn-glycero-3-phosphoglycerol (n-C14:0) [periplasm] → 2-Acyl-sn-glycero-3-phosphoglycerol (n-C14:0) [cytosol] | several | - | - | -
2AGPG141tipp: 2-Acyl-sn-glycero-3-phosphoglycerol (n-C14:1) transporter via facilitated diffusion (periplasm) | 2-Acyl-sn-glycero-3-phosphoglycerol (n-C14:1) [periplasm] → 2-Acyl-sn-glycero-3-phosphoglycerol (n-C14:1) [cytosol] | several | - | - | -
2AGPG160tipp: 2-Acyl-sn-glycero-3-phosphoglycerol (n-C16:0) transporter via facilitated diffusion (periplasm) | 2-Acyl-sn-glycero-3-phosphoglycerol (n-C16:0) [periplasm] → 2-Acyl-sn-glycero-3-phosphoglycerol (n-C16:0) [cytosol] | several | - | - | -
2AGPG161tipp: 2-Acyl-sn-glycero-3-phosphoglycerol (n-C16:1) transporter via facilitated diffusion (periplasm) | 2-Acyl-sn-glycero-3-phosphoglycerol (n-C16:1) [periplasm] → 2-Acyl-sn-glycero-3-phosphoglycerol (n-C16:1) [cytosol] | several | - | - | -
2AGPG180tipp: 2-Acyl-sn-glycero-3-phosphoglycerol (n-C18:0) transporter via facilitated diffusion (periplasm) | 2-Acyl-sn-glycero-3-phosphoglycerol (n-C18:0) [periplasm] → 2-Acyl-sn-glycero-3-phosphoglycerol (n-C18:0) [cytosol] | several | - | - | -
2AGPG181tipp: 2-Acyl-sn-glycero-3-phosphoglycerol (n-C18:1) transporter via facilitated diffusion (periplasm) | 2-Acyl-sn-glycero-3-phosphoglycerol (n-C18:1) [periplasm] → 2-Acyl-sn-glycero-3-phosphoglycerol (n-C18:1) [cytosol] | several | - | - | -
3_4DHBZ1t_pp: 3,4DHBZ1t LPAREN pp RPAREN | H+ [periplasm] + 3,4-Dihydroxybenzoate [periplasm] ⇌ H+ [cytosol] + 3,4-Dihydroxybenzoate [cytosol] | several | - | - | -
3MBt2pp: H+/Isovalerate symport (periplasm) | H+ [periplasm] + 3-Methylbutanoic acid [periplasm] → H+ [cytosol] + 3-Methylbutanoic acid [cytosol] | several | - | WP_047005981.1 | -
3MBt4pp: Na+/Isovalerate symport (periplasm) | Sodium [periplasm] + 3-Methylbutanoic acid [periplasm] → Sodium [cytosol] + 3-Methylbutanoic acid [cytosol] | several | - | WP_047005981.1 | -
3OXOADPt_pp: 3OXOADPt LPAREN pp RPAREN | H+ [periplasm] + 3-Oxoadipate [periplasm] ⇌ H+ [cytosol] + 3-Oxoadipate [cytosol] | several | - | - | -
4HBALDt2pp: 4-hydroxybenzoaldehyde transport in via proton symport  (periplasm) | H+ [periplasm] + 4-Hydroxybenzaldehyde [periplasm] → H+ [cytosol] + 4-Hydroxybenzaldehyde [cytosol] | several | - | - | -
ACt2rpp: Acetate reversible transport via proton symport (periplasm) | Acetate [periplasm] + H+ [periplasm] ⇌ Acetate [cytosol] + H+ [cytosol] | several | - | WP_047005981.1 | -
ACt4pp: Na+/Acetate symport (periplasm) | Acetate [periplasm] + Sodium [periplasm] ⇌ Acetate [cytosol] + Sodium [cytosol] | several | - | WP_047005981.1 | -
ADNt2pp: Adenosine transport in via proton symport (periplasm) | Adenosine [periplasm] + H+ [periplasm] ⇌ Adenosine [cytosol] + H+ [cytosol] | several | - | - | -
ALAALAabcpp: D-alanyl-D-alanine (DalaDala) transport via ABC system (periplasm) | ATP [cytosol] + H2O [cytosol] + D-Alanyl-D-alanine [periplasm] → ADP [cytosol] + D-Alanyl-D-alanine [cytosol] + H+ [cytosol] + Phosphate [cytosol] | several | - | - | -
ARBt2rpp: L-arabinose transport via proton symport (periplasm) | L-Arabinose [periplasm] + H+ [periplasm] ⇌ L-Arabinose [cytosol] + H+ [cytosol] | several | - | WP_082115730.1 | -
ASO3t4pp: Arsenite transporter via sodium antiport (periplasm) | Arsenite [cytosol] + Sodium [periplasm] → Sodium [cytosol] + Arsenite [periplasm] | several | - | - | -
ASO4rt2rpp: Arsenate reversible transport via symport (periplasm) | H+ [periplasm] + Arsenate [periplasm] ⇌ Arsenate [cytosol] + H+ [cytosol] | several | - | WP_052766108.1 | -
ASPt2pp: L-aspartate transport in via proton symport (periplasm) | L-Aspartate [periplasm] + H+ [periplasm] → L-Aspartate [cytosol] + H+ [cytosol] | several | - | WP_047007859.1 | -
BUTt2rpp: Butyrate transport via proton symport, reversible (periplasm) | Butyrate (n-C4:0) [periplasm] + H+ [periplasm] ⇌ Butyrate (n-C4:0) [cytosol] + H+ [cytosol] | several | - | WP_047005981.1 | -
BUTt4pp: Butyrate transport via sodium symport (periplasm) | Butyrate (n-C4:0) [periplasm] + Sodium [periplasm] → Butyrate (n-C4:0) [cytosol] + Sodium [cytosol] | several | - | WP_047005981.1 | -
BZALt2pp: Benzaldehyde transport in via proton symport (periplasm) | H+ [periplasm] + Benzaldehyde [periplasm] → H+ [cytosol] + Benzaldehyde [cytosol] | several | - | - | -
CGLYabcpp: L-Cysteinylglycine (Cys-Gly) transport via ABC system (periplasm) | ATP [cytosol] + H2O [cytosol] + Cys-Gly [periplasm] → ADP [cytosol] + Cys-Gly [cytosol] + H+ [cytosol] + Phosphate [cytosol] | several | - | - | -
CO2tpp: CO2 transporter via diffusion (periplasm) | CO2 [periplasm] ⇌ CO2 [cytosol] | several | - | none (spontaneous) | -
CRNt2rpp: L-carnitine outward transport (H+ antiport) | L-Carnitine [periplasm] + H+ [periplasm] ⇌ L-Carnitine [cytosol] + H+ [cytosol] | several | - | WP_047005766.1 | -
CYTDt2pp: Cytidine transport in via proton symport (periplasm) | Cytidine [periplasm] + H+ [periplasm] ⇌ Cytidine [cytosol] + H+ [cytosol] | several | - | - | -
DALAt2pp: D-alanine transport in via proton symport (periplasm) | D-Alanine [periplasm] + H+ [periplasm] → D-Alanine [cytosol] + H+ [cytosol] | several | - | - | -
ETOHtrpp: Ethanol reversible transport via diffusion (periplasm) | Ethanol [periplasm] ⇌ Ethanol [cytosol] | several | - | none (spontaneous) | -
FACOAL40It2pp: Fatty-acid--CoA ligase (isobutanoate transport via vectoral Co-A coupling) | ATP [cytosol] + CoA [cytosol] + H+ [periplasm] + Isobutyrate [periplasm] → AMP [cytosol] + H+ [cytosol] + Diphosphate [cytosol] + Isobutyryl-CoA [cytosol] | several | - | WP_047005861.1 | -
FACOAL40t2pp: Fatty-acid--CoA ligase (butanoate transport via vectoral Co-A coupling) | ATP [cytosol] + CoA [cytosol] + Butyrate (n-C4:0) [periplasm] + H+ [periplasm] → AMP [cytosol] + Butanoyl-CoA [cytosol] + H+ [cytosol] + Diphosphate [cytosol] | several | - | WP_047005861.1 | -
FACOAL50It2pp: Fatty-acid--CoA ligase (isovalerate transport via vectoral Co-A coupling) | ATP [cytosol] + CoA [cytosol] + H+ [periplasm] + 3-Methylbutanoic acid [periplasm] → AMP [cytosol] + H+ [cytosol] + Diphosphate [cytosol] + Isovaleryl-CoA [cytosol] | several | - | WP_047005861.1 | -
FE2Gabcpp: Iron (II) transport via ABC system (GTP) (periplasm) | GTP [cytosol] + H2O [cytosol] + Fe2+ [periplasm] → Fe2+ [cytosol] + GDP [cytosol] + H+ [cytosol] + Phosphate [cytosol] | several | - | WP_082115585.1 | -
FE3Gabcpp: Iron (III) transport via ABC system (GTP) (periplasm) | GTP [cytosol] + H2O [cytosol] + Fe3+ [periplasm] → Fe3+ [cytosol] + GDP [cytosol] + H+ [cytosol] + Phosphate [cytosol] | several | - | WP_082115585.1 | -
FEENTERtpp: Enterochelin transport (secretion) | Enterochelin [cytosol] + H+ [periplasm] → H+ [cytosol] + Enterochelin [periplasm] | several | - | - | -
GALt2pp: D-galactose transport in via proton symport (periplasm) | D-Galactose [periplasm] + H+ [periplasm] → D-Galactose [cytosol] + H+ [cytosol] | several | - | WP_082115730.1 | -
GALURt2rpp: D-galacturonate transport via proton symport, reversible (periplasm) | D-Galacturonate [periplasm] + H+ [periplasm] ⇌ D-Galacturonate [cytosol] + H+ [cytosol] | several | - | WP_047005984.1 | -
GLCNt2rpp: D-gluconate transport via proton symport, reversible (periplasm) | D-Gluconate [periplasm] + H+ [periplasm] ⇌ D-Gluconate [cytosol] + H+ [cytosol] | several | - | WP_047006661.1 | -
GLCt2pp: D-glucose transport in via proton symport (periplasm) | D-Glucose [periplasm] + H+ [periplasm] → D-Glucose [cytosol] + H+ [cytosol] | several | - | WP_082115730.1 | -
GLCURt2rpp: D-glucuronate transport via proton symport, reversible (periplasm) | D-Glucuronate [periplasm] + H+ [periplasm] ⇌ D-Glucuronate [cytosol] + H+ [cytosol] | several | - | WP_047005984.1 | -
GLUt2rpp: L-glutamate transport via proton symport, reversible (periplasm) | L-Glutamate [periplasm] + H+ [periplasm] ⇌ L-Glutamate [cytosol] + H+ [cytosol] | several | - | WP_047007859.1 | -
GLYC3Pt6pp: Glycerol-3-phosphate : phosphate antiporter (periplasm) | Phosphate [cytosol] + Glycerol 3-phosphate [periplasm] → Glycerol 3-phosphate [cytosol] + Phosphate [periplasm] | several | - | - | -
GLYCtpp: Glycerol transport via channel (periplasm) | Glycerol [cytosol] ⇌ Glycerol [periplasm] | several | - | none (spontaneous) | -
GUAtpp: Guanine transport via diffusion (periplasm) | Guanine [periplasm] ⇌ Guanine [cytosol] | several | - | - | -
H2Otpp: H2O transport via diffusion (periplasm) | H2O [periplasm] ⇌ H2O [cytosol] | several | - | WP_047007036.1 (can also be spontaneous) | -
H2tpp: Hydrogen transport diffusion (periplasm) | H2 [periplasm] ⇌ H2 [cytosol] | several | - | none (spontaneous) | -
HYXNtpp: Hypoxanthine transport (periplasm) | Hypoxanthine [periplasm] ⇌ Hypoxanthine [cytosol] | several | - | - | -
INSt2pp: Inosine transport in via proton symport (periplasm) | H+ [periplasm] + Inosine [periplasm] ⇌ H+ [cytosol] + Inosine [cytosol] | several | - | - | -
MEOHtrpp: Methanol reversible transport via diffusion (periplasm) | Methanol [periplasm] ⇌ Methanol [cytosol] | several | - | none (spontaneous) | -
OXFOt4pp: Oxalate:Formate antiporter (periplasm) | Formate [cytosol] + Oxalate [periplasm] ⇌ Oxalate [cytosol] + Formate [periplasm] | several | - | WP_047007373.1 | -
PA120abcpp: Phosphatidate transport via ABC system (n-C12:0, periplasm) | ATP [cytosol] + H2O [cytosol] + 1,2-didodecanoyl-sn-glycerol 3-phosphate [cytosol] → ADP [cytosol] + H+ [cytosol] + Phosphate [cytosol] + 1,2-didodecanoyl-sn-glycerol 3-phosphate [periplasm] | several | - | WP_047006760.1 or WP_047007690.1 | -
PA140abcpp: Phosphatidate transport via ABC system (n-C14:0, periplasm) | ATP [cytosol] + H2O [cytosol] + 1,2-ditetradecanoyl-sn-glycerol 3-phosphate [cytosol] → ADP [cytosol] + H+ [cytosol] + Phosphate [cytosol] + 1,2-ditetradecanoyl-sn-glycerol 3-phosphate [periplasm] | several | - | WP_047006760.1 or WP_047007690.1 | -
PA141abcpp: Phosphatidate transport via ABC system (n-C14:1, periplasm) | ATP [cytosol] + H2O [cytosol] + 1,2-ditetradec-7-enoyl-sn-glycerol 3-phosphate [cytosol] → ADP [cytosol] + H+ [cytosol] + Phosphate [cytosol] + 1,2-ditetradec-7-enoyl-sn-glycerol 3-phosphate [periplasm] | several | - | WP_047006760.1 or WP_047007690.1 | -
PA160abcpp: Phosphatidate transport via ABC system (n-C16:0, periplasm) | ATP [cytosol] + H2O [cytosol] + 1,2-dihexadecanoyl-sn-glycerol 3-phosphate [cytosol] → ADP [cytosol] + H+ [cytosol] + Phosphate [cytosol] + 1,2-dihexadecanoyl-sn-glycerol 3-phosphate [periplasm] | several | - | WP_047006760.1 or WP_047007690.1 | -
PA161abcpp: Phosphatidate transport via ABC system (n-C16:1, periplasm) | ATP [cytosol] + H2O [cytosol] + 1,2-dihexadec-9-enoyl-sn-glycerol 3-phosphate [cytosol] → ADP [cytosol] + H+ [cytosol] + Phosphate [cytosol] + 1,2-dihexadec-9-enoyl-sn-glycerol 3-phosphate [periplasm] | several | - | WP_047006760.1 or WP_047007690.1 | -
PA180abcpp: Phosphatidate transport via ABC system (n-C18:0, periplasm) | ATP [cytosol] + H2O [cytosol] + 1,2-dioctadecanoyl-sn-glycerol 3-phosphate [cytosol] → ADP [cytosol] + H+ [cytosol] + Phosphate [cytosol] + 1,2-dioctadecanoyl-sn-glycerol 3-phosphate [periplasm] | several | - | WP_047006760.1 or WP_047007690.1 | -
PA181abcpp: Phosphatidate transport via ABC system (n-C18:1, periplasm) | ATP [cytosol] + H2O [cytosol] + 1,2-dioctadec-11-enoyl-sn-glycerol 3-phosphate [cytosol] → ADP [cytosol] + H+ [cytosol] + Phosphate [cytosol] + 1,2-dioctadec-11-enoyl-sn-glycerol 3-phosphate [periplasm] | several | - | WP_047006760.1 or WP_047007690.1 | -
PE120abcpp: Phosphatidylethanolamine transport via ABC system (n-C12:0, periplasm) | ATP [cytosol] + H2O [cytosol] + Phosphatidylethanolamine (didodecanoyl, n-C12:0) [cytosol] → ADP [cytosol] + H+ [cytosol] + Phosphate [cytosol] + Phosphatidylethanolamine (didodecanoyl, n-C12:0) [periplasm] | several | - | WP_047006760.1 or WP_047007663.1 or WP_047007690.1 | -
PE140abcpp: Phosphatidylethanolamine transport via ABC system (n-C14:0, periplasm) | ATP [cytosol] + H2O [cytosol] + Phosphatidylethanolamine (ditetradecanoyl, n-C14:0) [cytosol] → ADP [cytosol] + H+ [cytosol] + Phosphate [cytosol] + Phosphatidylethanolamine (ditetradecanoyl, n-C14:0) [periplasm] | several | - | WP_047006760.1 or WP_047007690.1 | -
PE141abcpp: Phosphatidylethanolamine transport via ABC system (n-C14:1, periplasm) | ATP [cytosol] + H2O [cytosol] + Phosphatidylethanolamine (ditetradec-7-enoyl, n-C14:1) [cytosol] → ADP [cytosol] + H+ [cytosol] + Phosphate [cytosol] + Phosphatidylethanolamine (ditetradec-7-enoyl, n-C14:1) [periplasm] | several | - | WP_047006760.1 or WP_047007690.1 | -
PE160abcpp: Phosphatidylethanolamine transport via ABC system (n-C16:0, periplasm) | ATP [cytosol] + H2O [cytosol] + Phosphatidylethanolamine (dihexadecanoyl, n-C16:0) [cytosol] → ADP [cytosol] + H+ [cytosol] + Phosphate [cytosol] + Phosphatidylethanolamine (dihexadecanoyl, n-C16:0) [periplasm] | several | - | WP_047006760.1 or WP_047007663.1 or WP_047007690.1 | -
PE161abcpp: Phosphatidylethanolamine transport via ABC system (n-C16:1, periplasm) | ATP [cytosol] + H2O [cytosol] + Phosphatidylethanolamine (dihexadec-9enoyl, n-C16:1) [cytosol] → ADP [cytosol] + H+ [cytosol] + Phosphate [cytosol] + Phosphatidylethanolamine (dihexadec-9enoyl, n-C16:1) [periplasm] | several | - | WP_047006760.1 or WP_047007663.1 or WP_047007690.1 | -
PE180abcpp: Phosphatidylethanolamine transport via ABC system (n-C18:0, periplasm) | ATP [cytosol] + H2O [cytosol] + Phosphatidylethanolamine (dioctadecanoyl, n-C18:0) [cytosol] → ADP [cytosol] + H+ [cytosol] + Phosphate [cytosol] + Phosphatidylethanolamine (dioctadecanoyl, n-C18:0) [periplasm] | several | - | WP_047006760.1 or WP_047007663.1 or WP_047007690.1 | -
PE181abcpp: Phosphatidylethanolamine transport via ABC system (n-C18:1, periplasm) | ATP [cytosol] + H2O [cytosol] + Phosphatidylethanolamine (dioctadec-11-enoyl, n-C18:1) [cytosol] → ADP [cytosol] + H+ [cytosol] + Phosphate [cytosol] + Phosphatidylethanolamine (dioctadec-11-enoyl, n-C18:1) [periplasm] | several | - | WP_047006760.1 or WP_047007663.1 or WP_047007690.1 | -
PG120abcpp: Phosphatidylglycerol transport via ABC system (n-C12:0, periplasm) | ATP [cytosol] + H2O [cytosol] + Phosphatidylglycerol (didodecanoyl, n-C12:0) [cytosol] → ADP [cytosol] + H+ [cytosol] + Phosphate [cytosol] + Phosphatidylglycerol (didodecanoyl, n-C12:0) [periplasm] | several | - | WP_047006760.1 or WP_047007690.1 | -
PG140abcpp: Phosphatidylglycerol transport via ABC system (n-C14:0, periplasm) | ATP [cytosol] + H2O [cytosol] + Phosphatidylglycerol (ditetradecanoyl, n-C14:0) [cytosol] → ADP [cytosol] + H+ [cytosol] + Phosphate [cytosol] + Phosphatidylglycerol (ditetradecanoyl, n-C14:0) [periplasm] | several | - | WP_047006760.1 or WP_047007690.1 | -
PG141abcpp: Phosphatidylglycerol transport via ABC system (n-C14:1, periplasm) | ATP [cytosol] + H2O [cytosol] + Phosphatidylglycerol (ditetradec-7-enoyl, n-C14:1) [cytosol] → ADP [cytosol] + H+ [cytosol] + Phosphate [cytosol] + Phosphatidylglycerol (ditetradec-7-enoyl, n-C14:1) [periplasm] | several | - | WP_047006760.1 or WP_047007690.1 | -
PG160abcpp: Phosphatidylglycerol transport via ABC system (n-C16:0, periplasm) | ATP [cytosol] + H2O [cytosol] + Phosphatidylglycerol (dihexadecanoyl, n-C16:0) [cytosol] → ADP [cytosol] + H+ [cytosol] + Phosphate [cytosol] + Phosphatidylglycerol (dihexadecanoyl, n-C16:0) [periplasm] | several | - | WP_047006760.1 or WP_047007690.1 | -
PG161abcpp: Phosphatidylglycerol transport via ABC system (n-C16:1, periplasm) | ATP [cytosol] + H2O [cytosol] + Phosphatidylglycerol (dihexadec-9-enoyl, n-C16:1) [cytosol] → ADP [cytosol] + H+ [cytosol] + Phosphate [cytosol] + Phosphatidylglycerol (dihexadec-9-enoyl, n-C16:1) [periplasm] | several | - | WP_047006760.1 or WP_047007690.1 | -
PG180abcpp: Phosphatidylglycerol transport via ABC system (n-C18:0, periplasm) | ATP [cytosol] + H2O [cytosol] + Phosphatidylglycerol (dioctadecanoyl, n-C18:0) [cytosol] → ADP [cytosol] + H+ [cytosol] + Phosphate [cytosol] + Phosphatidylglycerol (dioctadecanoyl, n-C18:0) [periplasm] | several | - | WP_047006760.1 or WP_047007690.1 | -
PG181abcpp: Phosphatidylglycerol transport via ABC system (n-C18:1, periplasm) | ATP [cytosol] + H2O [cytosol] + Phosphatidylglycerol (dioctadec-11-enoyl, n-C18:1) [cytosol] → ADP [cytosol] + H+ [cytosol] + Phosphate [cytosol] + Phosphatidylglycerol (dioctadec-11-enoyl, n-C18:1) [periplasm] | several | - | WP_047006760.1 or WP_047007690.1 | -
PGP120abcpp: Phosphatidylglycerophosphate transport via ABC system (n-C12:0, periplasm) | ATP [cytosol] + H2O [cytosol] + Phosphatidylglycerophosphate (didodecanoyl, n-C12:0) [cytosol] → ADP [cytosol] + H+ [cytosol] + Phosphate [cytosol] + Phosphatidylglycerophosphate (didodecanoyl, n-C12:0) [periplasm] | several | - | WP_047006760.1 or WP_047007663.1 or WP_047007690.1 | -
PGP140abcpp: Phosphatidylglycerophosphate transport via ABC system (n-C14:0, periplasm) | ATP [cytosol] + H2O [cytosol] + Phosphatidylglycerophosphate (ditetradecanoyl, n-C14:0) [cytosol] → ADP [cytosol] + H+ [cytosol] + Phosphate [cytosol] + Phosphatidylglycerophosphate (ditetradecanoyl, n-C14:0) [periplasm] | several | - | WP_047006760.1 or WP_047007690.1 | -
PGP141abcpp: Phosphatidylglycerophosphate transport via ABC system (n-C14:1, periplasm) | ATP [cytosol] + H2O [cytosol] + Phosphatidylglycerophosphate (ditetradec-7-enoyl, n-C14:1) [cytosol] → ADP [cytosol] + H+ [cytosol] + Phosphate [cytosol] + Phosphatidylglycerophosphate (ditetradec-7-enoyl, n-C14:1) [periplasm] | several | - | WP_047006760.1 or WP_047007690.1 | -
PGP160abcpp: Phosphatidylglycerophosphate transport via ABC system (n-C16:0, periplasm) | ATP [cytosol] + H2O [cytosol] + Phosphatidylglycerophosphate (dihexadecanoyl, n-C16:0) [cytosol] → ADP [cytosol] + H+ [cytosol] + Phosphate [cytosol] + Phosphatidylglycerophosphate (dihexadecanoyl, n-C16:0) [periplasm] | several | - | WP_047006760.1 or WP_047007663.1 or WP_047007690.1 | -
PGP161abcpp: Phosphatidylglycerophosphate transport via ABC system (n-C16:1, periplasm) | ATP [cytosol] + H2O [cytosol] + Phosphatidylglycerophosphate (dihexadec-9-enoyl, n-C16:1) [cytosol] → ADP [cytosol] + H+ [cytosol] + Phosphate [cytosol] + Phosphatidylglycerophosphate (dihexadec-9-enoyl, n-C16:1) [periplasm] | several | - | WP_047006760.1 or WP_047007663.1 or WP_047007690.1 | -
PGP180abcpp: Phosphatidylglycerophosphate transport via ABC system (n-C18:0, periplasm) | ATP [cytosol] + H2O [cytosol] + Phosphatidylglycerophosphate (dioctadecanoyl, n-C18:0) [cytosol] → ADP [cytosol] + H+ [cytosol] + Phosphate [cytosol] + Phosphatidylglycerophosphate (dioctadecanoyl, n-C18:0) [periplasm] | several | - | WP_047006760.1 or WP_047007663.1 or WP_047007690.1 | -
PGP181abcpp: Phosphatidylglycerophosphate transport via ABC system (n-C18:1, periplasm) | ATP [cytosol] + H2O [cytosol] + Phosphatidylglycerophosphate (dioctadec-11-enoyl, n-C18:1) [cytosol] → ADP [cytosol] + H+ [cytosol] + Phosphate [cytosol] + Phosphatidylglycerophosphate (dioctadec-11-enoyl, n-C18:1) [periplasm] | several | - | WP_047006760.1 or WP_047007663.1 or WP_047007690.1 | -
PPA_1pp: Inorganic diphosphatase (one proton translocation) (periplasm) | H2O [cytosol] + Diphosphate [cytosol] → 2 Phosphate [cytosol] + H+ [periplasm] | several | 3.6.1.1 | WP_047006132.1 | -
PPAt2pp: H+/Propionate symporter (periplasm) | H+ [periplasm] + Propionate (n-C3:0) [periplasm] → H+ [cytosol] + Propionate (n-C3:0) [cytosol] | several | - | WP_047005981.1 | -
PPAt4pp: Na+/Propionate symporter (periplasm) | Sodium [periplasm] + Propionate (n-C3:0) [periplasm] → Sodium [cytosol] + Propionate (n-C3:0) [cytosol] | several | - | WP_047005981.1 or WP_047006430.1 | -
PROGLYabcpp: L-Prolinylglycine (Pro-Gly) transport via ABC system (periplasm) | ATP [cytosol] + H2O [cytosol] + L-Prolinylglycine [periplasm] → ADP [cytosol] + H+ [cytosol] + Phosphate [cytosol] + L-Prolinylglycine [cytosol] | several | - | - | -
PROt2rpp: L-proline reversible transport via proton symport (periplasm) | H+ [periplasm] + L-Proline [periplasm] ⇌ H+ [cytosol] + L-Proline [cytosol] | several | - | WP_047005766.1 | -
PROt4pp: Na+/Proline-L symporter (periplasm) | Sodium [periplasm] + L-Proline [periplasm] → Sodium [cytosol] + L-Proline [cytosol] | several | - | WP_047006430.1 | -
PYRt2rpp: Pyruvate reversible transport via proton symport (periplasm) | H+ [periplasm] + Pyruvate [periplasm] ⇌ H+ [cytosol] + Pyruvate [cytosol] | several | - | WP_047005981.1 | -
PYRt4pp: Pyruvate transport via sodium symport | Sodium [periplasm] + Pyruvate [periplasm] → Sodium [cytosol] + Pyruvate [cytosol] | several | - | WP_047005981.1 | -
THMDt2pp: Thymidine transport in via proton symport (periplasm) | H+ [periplasm] + Thymidine [periplasm] ⇌ H+ [cytosol] + Thymidine [cytosol] | several | - | - | -
UHBZ1t_pp: UHBZ1t LPAREN pp RPAREN | H+ [periplasm] + 4-Hydroxybenzoate [periplasm] ⇌ 4-Hydroxybenzoate [cytosol] + H+ [cytosol] | several | - | - | -
URIt2pp: Uridine transport in via proton symport (periplasm) | H+ [periplasm] + Uridine [periplasm] ⇌ H+ [cytosol] + Uridine [cytosol] | several | - | - | -
CRNDt2rpp: D-carnitine outward transport (H+ antiport) | D-Carnitine [periplasm] + H+ [periplasm] ⇌ D-Carnitine [cytosol] + H+ [cytosol] | several | - | WP_047005766.1 | -
CRNt8pp: L-carnitine/D-carnitine antiporter (periplasm) | D-Carnitine [cytosol] + L-Carnitine [periplasm] → L-Carnitine [cytosol] + D-Carnitine [periplasm] | several | - | - | -
CYSabcpp: L-cysteine uptake via ABC system (periplasm) | ATP [cytosol] + H2O [cytosol] + L-Cysteine [periplasm] → ADP [cytosol] + L-Cysteine [cytosol] + H+ [cytosol] + Phosphate [cytosol] | several | 3.6.3.21 | - | -
CYStpp: L-cysteine export via facilitated transport | L-Cysteine [cytosol] → L-Cysteine [periplasm] | several | - | WP_082115686.1 | -
DARBt2rpp: D-arabinose transport via proton symport (periplasm) | H+ [periplasm] + D Arabinose [periplasm] → H+ [cytosol] + D Arabinose [cytosol] | several | - | WP_082115730.1 | -
DARBt3ipp: D-arabinose transport via proton antiport (periplasm) | H+ [periplasm] + D Arabinose [cytosol] → H+ [cytosol] + D Arabinose [periplasm] | several | - | - | -

Genes: WP_047005981.1, WP_082115730.1, WP_052766108.1, WP_047007859.1, WP_047005766.1, WP_082115686.1, WP_047005861.1, WP_082115585.1, WP_047005984.1, WP_047006661.1, WP_047007036.1, WP_047007373.1, WP_047006760.1, WP_047007690.1, WP_047007663.1, WP_047006132.1, WP_047006430.1